Menaquinone biosynthesis in Jeotgalibacillus proteolyticus

Class: Quinol/quinone metabolism. Proteins placed by automatic annotation (unreviewed entries).

Sub-pathway: menaquinol from 1,4-dihydroxy-2-naphthoate
Step 1 of 2: 1,4-dihydroxy-2-naphthoate polyprenyltransferase (EC 2.5.1.74). Genes: menA (C4B60_06830, A0A2S5GFH8)
  an all-trans-polyprenyl diphosphate + 1,4-dihydroxy-2-naphthoate + H(+) = a 2-demethylmenaquinol + CO2 + diphosphate [RHEA:26478]
Step 2 of 2: demethylmenaquinone methyltransferase (EC 2.1.1.163). Genes: menG (C4B60_04160, A0A2S5GDZ6)
  a 2-demethylmenaquinol + S-adenosyl-L-methionine = a menaquinol + S-adenosyl-L-homocysteine + H(+) [RHEA:42640]

Not placed at a step:
Member: o-succinylbenzoate synthase (EC 4.2.1.113). Genes: menC (C4B60_06800, A0A2S5GFE4)
  (1R,6R)-6-hydroxy-2-succinyl-cyclohexa-2,4-diene-1-carboxylate = 2-succinylbenzoate + H2O [RHEA:10196]
Member: o-succinylbenzoate--CoA ligase (EC 6.2.1.26). Genes: menE (C4B60_06805, A0A2S5GFQ9)
  2-succinylbenzoate + ATP + CoA = 2-succinylbenzoyl-CoA + AMP + diphosphate [RHEA:17009]
Member: 2-succinyl-5-enolpyruvyl-6-hydroxy-3-cyclohexene-1-carboxylic-acid synthase (EC 2.2.1.9). Genes: menD (C4B60_06820, A0A2S5GFS3)
  isochorismate + 2-oxoglutarate + H(+) = 5-enolpyruvoyl-6-hydroxy-2-succinyl-cyclohex-3-ene-1-carboxylate + CO2 [RHEA:25593]
Member: 2-succinyl-6-hydroxy-2,4-cyclohexadiene-1-carboxylate synthase (EC 4.2.99.20). Genes: menH (C4B60_06815, A0A2S5GFU5)
  5-enolpyruvoyl-6-hydroxy-2-succinyl-cyclohex-3-ene-1-carboxylate = (1R,6R)-6-hydroxy-2-succinyl-cyclohexa-2,4-diene-1-carboxylate + pyruvate [RHEA:25597]
Member: 1,4-dihydroxy-2-naphthoyl-CoA synthase (EC 4.1.3.36). Genes: menB (C4B60_06810, A0A2S5GFC6)
  2-succinylbenzoyl-CoA + H(+) = 1,4-dihydroxy-2-naphthoyl-CoA + H2O [RHEA:26562]
